Pathway: Viral life cycle - HIV-1 - Streptococcus parauberis
KEGG pathway stk03250
Organism: Streptococcus parauberis (Prokaryotes > Bacteria > Bacilli > Streptococcus)
Genes are placed on KEGG's reference pathway by orthology. The organism may not use every step.
Class: Genetic Information Processing > Information processing in viruses

Genes
  STP_0299: cyclophilin type peptidyl-prolyl cis-trans isomerase [K03767; EC 5.2.1.8]
